SLC27A4: predicted functional interactions
Reactome functional interaction network. Organism: Homo sapiens.

SLC27A4 has a predicted functional interaction (classifier score) with EIF2B5 (0.88), SLC27A2 (0.89).